Organism: Musa acuminata
Source: MapMan bin assignment (PLAZA 5.0)

Genes assigned to this bin (2):
- Ma06_g10100
- Ma06_g24970

MapMan bin: Protein homeostasis > ubiquitin-proteasome system > ubiquitin-fold protein deconjugation > RUB deconjugation > COP9 signalosome complex > component CSN2
Identifier: 19.2.3.3.1.2
Parent bin: Protein homeostasis > ubiquitin-proteasome system > ubiquitin-fold protein deconjugation > RUB deconjugation > COP9 signalosome complex
